Hydrogen Sulfide Biosynthesis I (SMP0362962)

Organism: Roseburia inulinivorans DSM 16841
Category: Metabolite Pathway / Metabolic
Propagated by homology from SMP0002078

Compounds and other labels in the diagram
3-Mercaptopyruvic acid; Adenosine diphosphate; Adenosine triphosphate; Hydrogen Ion; Hydrogen sulfide; L-Cysteine; L-Glutamic acid; Oxoglutaric acid; Phosphate; Protein; Pyruvic acid; Water

Summary
Many bacteria can produce hydrogen sulfide, which can be used as defense system against antibiotics and oxidative stress. This pathway is one of the hydrogen sulfide biosynthesis pathways (totally two). L-Cysteine is transported by L-cysteine ABC transporter and convert to 3-mercaptopyruvic acid by facilitation of aspartate aminotransferase. 3-Mercaptopyruvic acid is later catalyzed to form pyruvic acid and hydrogen sulfide by 3-mercaptopyruvate sulfurtransferase.